Organism: Pseudoduganella namucuonensis. Proteins placed by automatic annotation (unreviewed entries).

Sub-pathway: N-formimidoyl-L-glutamate from L-histidine
Step 1 of 3: histidine ammonia-lyase (EC 4.3.1.3). Genes: hutH (SAMN05216552_101338, A0A1I7JV32)
  L-histidine = trans-urocanate + NH4(+) [RHEA:21232]
Step 2 of 3: urocanate hydratase (EC 4.2.1.49). Genes: hutU (SAMN05216552_101337, A0A1I7JUU9)
  4-imidazolone-5-propanoate = trans-urocanate + H2O [RHEA:13101]
Step 3 of 3: imidazolonepropionase (EC 3.5.2.7). Genes: hutI (SAMN05216552_101342, A0A1I7JV60)
  4-imidazolone-5-propanoate + H2O = N-formimidoyl-L-glutamate [RHEA:23660]

Pathway: L-histidine degradation into L-glutamate (amino-acid degradation) in Pseudoduganella namucuonensis.
